Cysteine biosynthesis in Candidatus Methylospira mobilis Shm1

Genome GCF_009498235.1 (Gammaproteobacteria); 7 of 8 orthologous groups present.

- CysN, Sulfate adenylyltransferase large subunit (COG2895; EC 2.7.7.4): F6R98_RS15215 (WP_153249775.1, 560 aa), F6R98_RS17670 (WP_153250192.1, 553 aa)
  sulfate + ATP + H(+) = adenosine 5'-phosphosulfate + diphosphate
- CysC, Adenylylsulfate kinase (COG0529; EC 2.7.1.25): F6R98_RS15215 (WP_153249775.1, 560 aa), F6R98_RS19750 (WP_153250538.1, 203 aa)
  adenosine 5'-phosphosulfate + ATP = 3'-phosphoadenylyl sulfate + ADP + H(+)
- CysH, Phosphoadenylyl sulfate (PAPS) reductase (COG0175; EC 1.8.4.8): F6R98_RS04340 (WP_153247931.1, 242 aa), F6R98_RS10410 (WP_153248959.1, 320 aa), F6R98_RS15220 (WP_153251088.1, 302 aa), F6R98_RS17665 (WP_153250191.1, 302 aa)
  [thioredoxin]-disulfide + sulfite + adenosine 3',5'-bisphosphate + 2 H(+) = [thioredoxin]-dithiol + 3'-phosphoadenylyl sulfate
- CysJ, Sulfite reductase alpha subunit (flavoprotein) (COG0369; EC 1.8.1.2): F6R98_RS15230 (WP_153249777.1, 593 aa)
  hydrogen sulfide + 3 NADP(+) + 3 H2O = sulfite + 3 NADPH + 4 H(+)
- CysI, Sulfite reductase beta subunit (hemoprotein) (COG0155; EC 1.8.1.2): F6R98_RS05525 (WP_153248136.1, 551 aa), F6R98_RS15225 (WP_228124902.1, 575 aa)
  hydrogen sulfide + 3 NADP(+) + 3 H2O = sulfite + 3 NADPH + 4 H(+)
- CysE, Serine acetyltransferase (COG1045; EC 2.3.1.30): F6R98_RS15260 (WP_153249782.1, 319 aa)
  L-serine + acetyl-CoA = O-acetyl-L-serine + CoA
- CysK, Cysteine synthase (COG0031; EC 2.5.1.47): F6R98_RS15265 (WP_153249783.1, 325 aa), F6R98_RS21385 (WP_153250822.1, 296 aa), F6R98_RS22635 (WP_320412136.1, 73 aa), F6R98_RS22640 (WP_320412137.1, 94 aa), F6R98_RS22645 (WP_320412138.1, 112 aa)
  O-acetyl-L-serine + hydrogen sulfide = L-cysteine + acetate
Not found in this genome: MET3 (COG2046)
